Glutathione metabolism in Alectoria fallacina

Class: Sulfur metabolism. Proteins placed by automatic annotation (unreviewed entries).

Member: gamma-glutamyltransferase (EC 2.3.2.2); glutathione gamma-glutamate hydrolase (EC 3.4.19.13). Genes: ALECFALPRED_010153 (A0A8H3J8K5)
  an N-terminal (5-L-glutamyl)-[peptide] + an alpha-amino acid = 5-L-glutamyl amino acid + an N-terminal L-alpha-aminoacyl-[peptide] [RHEA:23904]
  an S-substituted glutathione + H2O = an S-substituted L-cysteinylglycine + L-glutamate [RHEA:59468]
  glutathione + H2O = L-cysteinylglycine + L-glutamate [RHEA:28807]
